Organism: Solanum tuberosum
Source: MapMan bin assignment (Mercator4 v7, UniTato)

Genes assigned to this bin (1):
- Soltu.DM.11G020970

MapMan bin: Vesicle trafficking > vesicle tethering > GARP/EARP complexes > EARP-specific component *(Syndetin-like)
Identifier: 22.7.8.5
Parent bin: Vesicle trafficking > vesicle tethering > GARP/EARP complexes
